Regulon: Manes.07G115400 targets (part 1 of 4)
Species: Manihot esculenta
Database: PlantRegMap
Method: promoter scan with the factor's binding motif, no further support

Genes with the motif in their promoter (6810):
Manes.13G031400, Manes.14G108600, Manes.08G127700, Manes.07G135200, Manes.18G040000, Manes.S008900, Manes.02G170000, Manes.01G263400, Manes.08G114100, Manes.15G045400, Manes.11G012700, Manes.08G066800, Manes.03G084000, Manes.10G136900, Manes.06G003000, Manes.05G207600, Manes.12G147000, Manes.05G086600, Manes.12G063900, Manes.09G051200, Manes.12G158900, Manes.15G157900, Manes.02G194500, Manes.10G028400, Manes.15G088800,
Manes.S019100, Manes.05G186100, Manes.10G044000, Manes.12G049300, Manes.16G097200, Manes.11G066800, Manes.18G066300, Manes.04G103500, Manes.07G019800, Manes.07G043400, Manes.04G016700, Manes.15G045700, Manes.03G110400, Manes.02G125300, Manes.16G079300, Manes.02G158200, Manes.17G027200, Manes.02G019900, Manes.17G003800, Manes.02G090800, Manes.01G221300, Manes.06G020300, Manes.09G112800, Manes.14G160100, Manes.05G086500,
Manes.09G078500, Manes.01G158200, Manes.10G049000, Manes.13G052100, Manes.03G103700, Manes.11G109900, Manes.06G088600, Manes.04G044000, Manes.17G038100, Manes.09G049600, Manes.08G103300, Manes.13G018400, Manes.01G189200, Manes.02G062600, Manes.05G203200, Manes.06G143300, Manes.01G097800, Manes.09G107500, Manes.11G142000, Manes.14G126900, Manes.01G156300, Manes.08G026700, Manes.04G042800, Manes.S106700, Manes.02G063700,
Manes.06G108000, Manes.06G098500, Manes.05G114200, Manes.05G188000, Manes.16G001700, Manes.12G080700, Manes.05G190500, Manes.02G081200, Manes.15G092900, Manes.07G024100, Manes.01G250800, Manes.16G107000, Manes.09G168100, Manes.06G022400, Manes.16G102500, Manes.04G140900, Manes.02G009100, Manes.12G004800, Manes.03G014300, Manes.10G150200, Manes.06G178200, Manes.01G093900, Manes.05G193700, Manes.09G068200, Manes.11G131900,
Manes.17G118400, Manes.15G050200, Manes.03G012200, Manes.01G168600, Manes.01G050000, Manes.14G020500, Manes.18G080300, Manes.03G118000, Manes.15G103700, Manes.05G196100, Manes.03G205100, Manes.15G114500, Manes.09G174300, Manes.10G059600, Manes.14G130500, Manes.07G028400, Manes.08G108500, Manes.05G184300, Manes.02G028500, Manes.17G085700, Manes.14G172000, Manes.12G122300, Manes.03G109700, Manes.17G042900, Manes.14G033400,
Manes.09G151800, Manes.09G080400, Manes.03G174700, Manes.15G131200, Manes.10G111800, Manes.05G089400, Manes.17G015200, Manes.14G022600, Manes.15G108800, Manes.08G105900, Manes.15G100400, Manes.S111600, Manes.17G082000, Manes.01G270100, Manes.01G270000, Manes.02G036300, Manes.03G003100, Manes.02G004900, Manes.13G115900, Manes.11G009100, Manes.11G139600, Manes.12G140500, Manes.15G065300, Manes.S075800, Manes.06G037900,
Manes.S038500, Manes.01G045100, Manes.S037700, Manes.S075100, Manes.15G099000, Manes.11G007800, Manes.07G102700, Manes.13G057400, Manes.13G096300, Manes.14G061300, Manes.12G134500, Manes.03G090900, Manes.02G218100, Manes.15G056400, Manes.10G094600, Manes.09G175200, Manes.15G163400, Manes.04G123300, Manes.17G002000, Manes.06G148600, Manes.04G064500, Manes.02G192500, Manes.15G154900, Manes.15G181800, Manes.02G013700,
Manes.12G127800, Manes.08G123100, Manes.12G100500, Manes.10G032200, Manes.11G100400, Manes.17G022700, Manes.04G093300, Manes.09G181600, Manes.03G108600, Manes.02G051100, Manes.08G094500, Manes.01G029600, Manes.13G152600, Manes.05G072400, Manes.01G070600, Manes.13G077000, Manes.S056600, Manes.10G073800, Manes.07G115700, Manes.06G158000, Manes.01G254700, Manes.03G018600, Manes.10G041900, Manes.10G115800, Manes.02G161800,
Manes.07G114200, Manes.01G230500, Manes.11G165200, Manes.13G022000, Manes.11G021900, Manes.12G039600, Manes.13G098900, Manes.14G123900, Manes.01G243700, Manes.03G118100, Manes.12G049400, Manes.03G124100, Manes.15G133000, Manes.05G103400, Manes.08G076100, Manes.01G219400, Manes.11G019000, Manes.02G190400, Manes.02G170700, Manes.01G254200, Manes.S001800, Manes.11G089800, Manes.08G121200, Manes.13G042000, Manes.09G040400,
Manes.15G052000, Manes.11G025500, Manes.03G121400, Manes.18G109400, Manes.05G116100, Manes.14G060700, Manes.12G020900, Manes.05G048900, Manes.08G154100, Manes.09G180600, Manes.18G056000, Manes.06G158400, Manes.14G138300, Manes.07G127900, Manes.08G163900, Manes.15G106700, Manes.03G087400, Manes.07G133600, Manes.13G006800, Manes.11G130800, Manes.02G112300, Manes.12G059700, Manes.12G045300, Manes.04G098000, Manes.16G087100,
Manes.13G132000, Manes.15G089700, Manes.06G016100, Manes.10G047700, Manes.05G070700, Manes.03G076800, Manes.01G029300, Manes.15G064700, Manes.16G074100, Manes.13G119100, Manes.02G156800, Manes.04G165200, Manes.17G083800, Manes.12G114800, Manes.11G067000, Manes.15G029800, Manes.09G182400, Manes.01G101400, Manes.03G163700, Manes.06G175600, Manes.14G172600, Manes.14G156200, Manes.06G086600, Manes.14G089900, Manes.07G097300,
Manes.08G104600, Manes.15G073800, Manes.17G028200, Manes.04G096200, Manes.04G083100, Manes.05G120300, Manes.13G136800, Manes.16G101700, Manes.06G001300, Manes.14G064200, Manes.13G150300, Manes.13G155500, Manes.04G130900, Manes.07G019000, Manes.03G151900, Manes.02G122400, Manes.11G007400, Manes.15G101400, Manes.01G103600, Manes.03G127600, Manes.04G060000, Manes.02G188300, Manes.05G170400, Manes.03G084100, Manes.08G005700,
Manes.13G005700, Manes.11G034100, Manes.S023200, Manes.07G110300, Manes.02G104000, Manes.15G077900, Manes.11G065400, Manes.14G133600, Manes.04G034600, Manes.01G101600, Manes.06G082100, Manes.15G023700, Manes.14G055900, Manes.06G119600, Manes.03G094700, Manes.13G071200, Manes.04G141200, Manes.01G073800, Manes.S072000, Manes.09G126100, Manes.13G047200, Manes.09G167000, Manes.18G020300, Manes.07G072100, Manes.12G006600,
Manes.12G136200, Manes.02G195300, Manes.15G019900, Manes.16G047300, Manes.09G136100, Manes.02G197900, Manes.15G147400, Manes.05G004100, Manes.03G078200, Manes.02G131600, Manes.05G047000, Manes.04G091100, Manes.06G090500, Manes.11G158700, Manes.13G102100, Manes.17G082800, Manes.04G091900, Manes.06G131900, Manes.11G026500, Manes.02G133300, Manes.14G103600, Manes.03G086900, Manes.14G022000, Manes.07G109300, Manes.03G019100,
Manes.10G005700, Manes.14G008000, Manes.15G158000, Manes.09G171800, Manes.16G059900, Manes.13G099600, Manes.11G051300, Manes.03G173100, Manes.08G087200, Manes.10G028200, Manes.01G091200, Manes.15G000300, Manes.08G174000, Manes.14G077200, Manes.11G086000, Manes.S033400, Manes.09G095900, Manes.02G051700, Manes.16G075400, Manes.15G116300, Manes.09G070500, Manes.09G054200, Manes.16G027500, Manes.11G138300, Manes.S008500,
Manes.18G078100, Manes.13G136500, Manes.12G125600, Manes.05G155000, Manes.01G017900, Manes.09G056900, Manes.12G081900, Manes.12G027700, Manes.15G034200, Manes.10G074700, Manes.08G081600, Manes.S017300, Manes.11G095100, Manes.14G106100, Manes.09G101500, Manes.15G157100, Manes.12G006300, Manes.02G048200, Manes.15G090100, Manes.09G032200, Manes.S086200, Manes.12G088100, Manes.17G008400, Manes.10G146600, Manes.04G095600,
Manes.09G053400, Manes.09G140500, Manes.03G190400, Manes.14G154200, Manes.03G045300, Manes.02G064300, Manes.13G110400, Manes.S006300, Manes.05G049000, Manes.10G101700, Manes.12G024800, Manes.14G157400, Manes.17G047900, Manes.13G105100, Manes.13G011000, Manes.11G165100, Manes.05G188900, Manes.02G035100, Manes.12G026200, Manes.13G150200, Manes.01G247200, Manes.04G122200, Manes.01G146900, Manes.S087400, Manes.12G137500,
Manes.S066700, Manes.06G005000, Manes.15G092500, Manes.10G085900, Manes.17G114200, Manes.06G095900, Manes.18G142500, Manes.16G103400, Manes.13G015300, Manes.09G172900, Manes.04G044400, Manes.05G030400, Manes.06G055900, Manes.05G039400, Manes.12G118600, Manes.02G191900, Manes.16G109900, Manes.05G046800, Manes.11G039000, Manes.15G056600, Manes.11G073800, Manes.03G059900, Manes.05G104500, Manes.15G084300, Manes.15G006300,
Manes.08G088500, Manes.06G161300, Manes.08G148500, Manes.17G095400, Manes.02G161700, Manes.04G150500, Manes.S060500, Manes.06G030100, Manes.01G176600, Manes.03G001800, Manes.14G080000, Manes.01G199800, Manes.09G030600, Manes.03G015900, Manes.14G162200, Manes.02G212100, Manes.08G134500, Manes.08G140000, Manes.13G113100, Manes.18G066900, Manes.08G043800, Manes.03G177700, Manes.12G065800, Manes.06G043600, Manes.18G103000,
Manes.01G098900, Manes.16G102800, Manes.11G164200, Manes.13G091300, Manes.05G027000, Manes.16G095200, Manes.S065500, Manes.06G060300, Manes.13G107800, Manes.05G124400, Manes.03G192100, Manes.06G010500, Manes.12G156000, Manes.15G173800, Manes.02G066300, Manes.16G100200, Manes.02G218700, Manes.14G091500, Manes.09G024900, Manes.01G145700, Manes.12G141200, Manes.08G041900, Manes.10G014500, Manes.04G076300, Manes.S061400,
Manes.03G037900, Manes.01G001900, Manes.09G091900, Manes.06G020700, Manes.09G155900, Manes.12G068500, Manes.17G083600, Manes.03G075700, Manes.04G049700, Manes.08G051900, Manes.15G167900, Manes.14G081900, Manes.16G008900, Manes.03G054300, Manes.06G032200, Manes.18G004700, Manes.16G100800, Manes.09G089700, Manes.01G132600, Manes.13G136000, Manes.08G156800, Manes.02G049100, Manes.10G128200, Manes.16G073400, Manes.08G103700,
Manes.06G089200, Manes.08G019700, Manes.15G164300, Manes.17G096400, Manes.05G133100, Manes.04G094000, Manes.15G180400, Manes.06G043700, Manes.05G067500, Manes.05G066700, Manes.13G014800, Manes.17G105600, Manes.06G114200, Manes.11G078400, Manes.10G044200, Manes.S064900, Manes.01G199700, Manes.01G233400, Manes.08G120100, Manes.07G063100, Manes.07G009700, Manes.02G160600, Manes.07G102900, Manes.04G014300, Manes.14G012400,
Manes.01G116700, Manes.16G078100, Manes.06G165000, Manes.15G137600, Manes.12G092400, Manes.08G023100, Manes.14G114100, Manes.04G031100, Manes.01G197100, Manes.06G133200, Manes.13G018300, Manes.10G016300, Manes.04G036000, Manes.08G006400, Manes.14G117400, Manes.S089400, Manes.06G007100, Manes.17G001200, Manes.11G026400, Manes.07G078800, Manes.12G043000, Manes.10G056600, Manes.04G067600, Manes.08G048300, Manes.05G075700,
Manes.07G079900, Manes.17G114700, Manes.15G018400, Manes.05G145300, Manes.13G045200, Manes.11G124900, Manes.17G022100, Manes.09G124300, Manes.15G046500, Manes.06G018300, Manes.04G046100, Manes.03G170100, Manes.01G158500, Manes.04G089500, Manes.01G268800, Manes.17G017500, Manes.06G009200, Manes.10G064300, Manes.02G217000, Manes.03G182300, Manes.06G056000, Manes.15G043600, Manes.S072400, Manes.06G114300, Manes.03G211000,
Manes.09G055600, Manes.14G025300, Manes.01G143900, Manes.02G166300, Manes.10G035600, Manes.09G075900, Manes.07G047200, Manes.02G120200, Manes.17G087300, Manes.08G049800, Manes.01G213600, Manes.09G149100, Manes.12G118700, Manes.13G073500, Manes.02G004100, Manes.03G059400, Manes.04G139500, Manes.03G162100, Manes.03G009200, Manes.16G041000, Manes.18G076400, Manes.08G144300, Manes.02G107400, Manes.04G074300, Manes.S093900,
Manes.03G055300, Manes.10G011100, Manes.14G084300, Manes.15G070000, Manes.16G045900, Manes.01G162500, Manes.01G218900, Manes.14G038800, Manes.08G002800, Manes.10G115400, Manes.06G076600, Manes.07G002000, Manes.05G187200, Manes.10G054600, Manes.04G013400, Manes.15G118100, Manes.01G200800, Manes.06G021500, Manes.16G026000, Manes.11G010300, Manes.09G168800, Manes.09G041000, Manes.17G083500, Manes.01G009400, Manes.15G065800,
Manes.17G062100, Manes.04G075100, Manes.02G223600, Manes.16G086700, Manes.05G077500, Manes.11G011400, Manes.08G066600, Manes.18G138600, Manes.07G138700, Manes.15G174500, Manes.01G077700, Manes.15G081900, Manes.17G008600, Manes.03G098500, Manes.03G000900, Manes.13G134000, Manes.16G060800, Manes.09G006100, Manes.10G065000, Manes.06G003200, Manes.15G125400, Manes.14G127700, Manes.07G101000, Manes.07G124400, Manes.15G082100,
Manes.05G126200, Manes.12G014700, Manes.04G005300, Manes.14G125200, Manes.16G091600, Manes.14G083600, Manes.13G063600, Manes.08G128900, Manes.14G159600, Manes.S011200, Manes.06G057200, Manes.11G049400, Manes.14G029900, Manes.11G059900, Manes.07G011200, Manes.08G040300, Manes.17G098300, Manes.S009300, Manes.16G058200, Manes.04G038500, Manes.05G078400, Manes.06G168200, Manes.14G056100, Manes.06G014800, Manes.14G137700,
Manes.17G072500, Manes.12G022200, Manes.05G191600, Manes.09G017800, Manes.11G160700, Manes.15G102100, Manes.13G111600, Manes.04G015800, Manes.04G119800, Manes.01G019800, Manes.15G082800, Manes.18G038600, Manes.11G036000, Manes.03G008600, Manes.10G121400, Manes.05G162000, Manes.02G004700, Manes.07G079000, Manes.01G069300, Manes.03G028000, Manes.03G085300, Manes.02G158600, Manes.04G146100, Manes.11G102700, Manes.05G193500,
Manes.09G062800, Manes.07G087900, Manes.03G010800, Manes.S074500, Manes.09G166600, Manes.09G165200, Manes.03G020300, Manes.15G052700, Manes.06G068400, Manes.05G091500, Manes.18G027200, Manes.09G012100, Manes.11G150700, Manes.12G030200, Manes.06G144400, Manes.02G077400, Manes.06G095700, Manes.03G182800, Manes.14G070300, Manes.01G186500, Manes.05G140400, Manes.12G006700, Manes.11G050800, Manes.09G056200, Manes.15G033500,
Manes.06G032700, Manes.01G178300, Manes.10G109600, Manes.15G085100, Manes.02G214100, Manes.03G104200, Manes.08G009000, Manes.09G045800, Manes.01G125700, Manes.02G008500, Manes.08G046900, Manes.06G020100, Manes.17G084000, Manes.06G075200, Manes.11G155000, Manes.06G106600, Manes.03G114200, Manes.01G086200, Manes.09G096600, Manes.11G071200, Manes.10G064400, Manes.12G038100, Manes.01G240800, Manes.03G134500, Manes.13G120000,
Manes.14G007700, Manes.18G120500, Manes.14G008400, Manes.05G032200, Manes.06G103000, Manes.15G035300, Manes.13G105400, Manes.04G102800, Manes.10G117700, Manes.17G003500, Manes.12G052900, Manes.10G064500, Manes.10G049700, Manes.07G050400, Manes.17G064300, Manes.11G082000, Manes.09G156800, Manes.14G044900, Manes.04G138000, Manes.01G265300, Manes.09G047900, Manes.12G125800, Manes.03G160400, Manes.06G161700, Manes.10G148000,
Manes.06G055000, Manes.10G132100, Manes.05G031100, Manes.13G032300, Manes.06G098000, Manes.10G126300, Manes.04G035800, Manes.08G166300, Manes.06G002100, Manes.14G072800, Manes.05G004600, Manes.17G074900, Manes.04G150200, Manes.11G096100, Manes.15G167000, Manes.05G204400, Manes.17G019100, Manes.14G074000, Manes.05G023400, Manes.03G101300, Manes.S085700, Manes.05G196000, Manes.14G098300, Manes.01G263800, Manes.15G147000,
Manes.04G134700, Manes.09G091100, Manes.15G188900, Manes.07G095500, Manes.15G055800, Manes.10G042800, Manes.02G079100, Manes.17G105900, Manes.01G011400, Manes.18G119400, Manes.13G041500, Manes.10G062000, Manes.14G069400, Manes.01G251400, Manes.10G072700, Manes.10G116600, Manes.09G142400, Manes.11G109800, Manes.06G013000, Manes.11G060600, Manes.06G140500, Manes.02G118900, Manes.09G098800, Manes.01G198300, Manes.11G060100,
Manes.03G103900, Manes.05G092900, Manes.13G071300, Manes.15G191100, Manes.12G039700, Manes.09G074700, Manes.01G070900, Manes.02G054000, Manes.17G024300, Manes.03G133400, Manes.08G020600, Manes.06G143500, Manes.04G153900, Manes.04G060300, Manes.12G009000, Manes.12G152700, Manes.01G145600, Manes.15G169200, Manes.07G141600, Manes.05G061300, Manes.08G091500, Manes.04G141800, Manes.14G084200, Manes.11G147800, Manes.S098400,
Manes.14G170800, Manes.13G083000, Manes.03G086100, Manes.05G047400, Manes.09G173900, Manes.05G158800, Manes.06G037600, Manes.11G105300, Manes.03G104600, Manes.16G053100, Manes.05G134300, Manes.11G113800, Manes.02G003600, Manes.13G125700, Manes.06G091200, Manes.07G022300, Manes.04G040300, Manes.05G205400, Manes.12G035900, Manes.02G064200, Manes.10G122300, Manes.08G070300, Manes.17G070200, Manes.12G083600, Manes.12G069600,
Manes.01G051600, Manes.13G011800, Manes.18G040300, Manes.17G101100, Manes.07G051700, Manes.05G066400, Manes.04G017200, Manes.10G140500, Manes.14G133700, Manes.06G019600, Manes.01G124700, Manes.12G140800, Manes.12G001100, Manes.14G088800, Manes.03G006700, Manes.02G123400, Manes.08G011000, Manes.02G201700, Manes.08G093600, Manes.13G117800, Manes.05G132500, Manes.12G074300, Manes.17G048600, Manes.12G152600, Manes.07G123000,
Manes.07G117300, Manes.02G207100, Manes.07G051300, Manes.11G139500, Manes.15G041200, Manes.08G034200, Manes.01G267400, Manes.02G046100, Manes.08G168600, Manes.02G183500, Manes.01G121700, Manes.12G022300, Manes.13G106500, Manes.04G041300, Manes.03G161800, Manes.02G114200, Manes.05G090900, Manes.13G147100, Manes.08G022500, Manes.12G027800, Manes.03G204900, Manes.05G100200, Manes.03G025100, Manes.18G100300, Manes.06G031100,
Manes.07G069700, Manes.14G168300, Manes.05G070500, Manes.13G041900, Manes.15G089000, Manes.05G176400, Manes.06G072000, Manes.01G088300, Manes.12G130200, Manes.03G007300, Manes.03G165900, Manes.09G085800, Manes.14G067800, Manes.17G039200, Manes.02G194800, Manes.09G047300, Manes.07G088100, Manes.07G035500, Manes.07G088400, Manes.14G146700, Manes.05G130000, Manes.04G109600, Manes.14G095500, Manes.17G019500, Manes.18G137400,
Manes.03G152600, Manes.14G171800, Manes.03G056900, Manes.16G062600, Manes.07G061000, Manes.05G160900, Manes.12G038700, Manes.10G092000, Manes.12G081300, Manes.13G080900, Manes.12G074500, Manes.07G083600, Manes.05G161500, Manes.16G064300, Manes.10G142400, Manes.13G062000, Manes.13G058900, Manes.10G110300, Manes.04G022300, Manes.02G202800, Manes.05G171600, Manes.09G184000, Manes.08G050700, Manes.14G154100, Manes.11G022700,
Manes.12G072900, Manes.15G003800, Manes.12G000800, Manes.15G024600, Manes.15G057000, Manes.06G105900, Manes.12G062500, Manes.05G146100, Manes.05G030000, Manes.08G104800, Manes.03G021300, Manes.07G063400, Manes.15G085500, Manes.08G011800, Manes.02G134700, Manes.01G120500, Manes.01G237100, Manes.01G110100, Manes.07G121900, Manes.02G192300, Manes.09G136400, Manes.08G020100, Manes.06G091600, Manes.15G000700, Manes.06G121800,
Manes.10G039200, Manes.04G079300, Manes.18G107100, Manes.10G075500, Manes.06G106800, Manes.14G017500, Manes.09G038900, Manes.12G058100, Manes.15G188100, Manes.13G083700, Manes.14G022300, Manes.05G092600, Manes.12G037400, Manes.05G177400, Manes.11G085900, Manes.17G092600, Manes.S055300, Manes.02G214900, Manes.05G181700, Manes.09G060700, Manes.03G162700, Manes.04G011800, Manes.01G095500, Manes.09G157400, Manes.S046900,
Manes.11G011300, Manes.12G112200, Manes.03G113200, Manes.03G029000, Manes.18G113300, Manes.01G123600, Manes.09G084400, Manes.13G034700, Manes.05G206800, Manes.15G050600, Manes.14G019600, Manes.18G104100, Manes.08G166900, Manes.17G012300, Manes.18G046000, Manes.17G005900, Manes.08G057800, Manes.09G072300, Manes.17G046000, Manes.14G050900, Manes.10G122000, Manes.06G012200, Manes.01G065700, Manes.03G156000, Manes.09G114600,
Manes.S051400, Manes.10G038700, Manes.S048300, Manes.07G065400, Manes.18G091900, Manes.18G076000, Manes.13G134500, Manes.02G205800, Manes.06G064200, Manes.13G099000, Manes.07G078100, Manes.07G106600, Manes.11G120400, Manes.17G120700, Manes.08G107500, Manes.18G141500, Manes.01G259400, Manes.04G147000, Manes.13G014700, Manes.16G091300, Manes.04G031000, Manes.05G140300, Manes.11G156700, Manes.01G173100, Manes.03G173700,
Manes.07G125200, Manes.02G001100, Manes.16G031400, Manes.01G059500, Manes.10G041100, Manes.17G120900, Manes.01G036000, Manes.12G034600, Manes.01G123500, Manes.01G055600, Manes.17G113900, Manes.05G039300, Manes.06G006700, Manes.02G222600, Manes.01G053400, Manes.01G025800, Manes.18G024900, Manes.01G009200, Manes.17G088900, Manes.05G128600, Manes.07G078500, Manes.16G101600, Manes.04G047900, Manes.12G118900, Manes.05G120000,
Manes.05G201200, Manes.01G136600, Manes.03G152400, Manes.07G004400, Manes.08G084500, Manes.13G148900, Manes.13G013000, Manes.15G171900, Manes.03G173300, Manes.18G030700, Manes.15G014100, Manes.17G102000, Manes.08G061200, Manes.15G131800, Manes.14G127000, Manes.08G100500, Manes.07G023700, Manes.04G103800, Manes.12G017200, Manes.09G089100, Manes.18G048400, Manes.08G095300, Manes.13G073300, Manes.14G069100, Manes.09G092700,
Manes.02G020900, Manes.01G058900, Manes.15G068300, Manes.15G189100, Manes.04G118600, Manes.14G032300, Manes.05G077200, Manes.10G071100, Manes.11G164700, Manes.01G186700, Manes.06G056400, Manes.08G001500, Manes.06G086400, Manes.09G150300, Manes.13G044100, Manes.18G080500, Manes.08G030200, Manes.02G140900, Manes.04G096600, Manes.11G067200, Manes.01G102500, Manes.03G069600, Manes.09G131900, Manes.16G030100, Manes.10G065700,
Manes.14G030300, Manes.01G244100, Manes.12G067600, Manes.01G185000, Manes.11G099500, Manes.S029500, Manes.06G100200, Manes.08G168900, Manes.08G088000, Manes.02G179300, Manes.17G017200, Manes.07G094000, Manes.08G016900, Manes.05G022500, Manes.01G214700, Manes.02G219000, Manes.14G084100, Manes.06G118300, Manes.14G129500, Manes.17G100500, Manes.05G129700, Manes.13G062200, Manes.09G021500, Manes.03G198800, Manes.S090700,
Manes.09G021700, Manes.02G128200, Manes.18G108000, Manes.01G079000, Manes.15G034400, Manes.13G075100, Manes.16G068400, Manes.14G117700, Manes.08G101200, Manes.09G007700, Manes.15G122100, Manes.03G207500, Manes.13G069000, Manes.16G006300, Manes.12G022800, Manes.16G113100, Manes.05G192300, Manes.15G153300, Manes.06G107700, Manes.13G100900, Manes.01G196200, Manes.13G146100, Manes.18G104400, Manes.18G084600, Manes.04G090200,
Manes.06G051100, Manes.18G012600, Manes.10G151700, Manes.13G003300, Manes.01G033100, Manes.S016500, Manes.08G031200, Manes.11G054300, Manes.10G018700, Manes.14G023500, Manes.10G143000, Manes.06G162800, Manes.12G077600, Manes.01G114600, Manes.11G123700, Manes.17G023000, Manes.10G069500, Manes.15G067600, Manes.07G054900, Manes.06G056200, Manes.15G026400, Manes.01G106100, Manes.09G083300, Manes.01G196500, Manes.11G125800,
Manes.12G006400, Manes.11G118200, Manes.16G097400, Manes.01G095100, Manes.09G177600, Manes.18G121600, Manes.06G076700, Manes.14G062200, Manes.15G058800, Manes.17G069700, Manes.14G104400, Manes.05G080700, Manes.11G149600, Manes.10G046900, Manes.06G176200, Manes.08G146500, Manes.12G123700, Manes.06G069000, Manes.06G146700, Manes.S029200, Manes.05G126100, Manes.15G048200, Manes.11G078200, Manes.05G118900, Manes.18G092200,
Manes.14G035700, Manes.01G244800, Manes.12G016500, Manes.03G050500, Manes.12G078800, Manes.02G165500, Manes.01G090600, Manes.03G036900, Manes.01G162400, Manes.07G079200, Manes.09G135900, Manes.05G163400, Manes.03G038000, Manes.05G051700, Manes.18G117600, Manes.07G092000, Manes.16G026100, Manes.04G102900, Manes.11G133300, Manes.01G183500, Manes.11G046600, Manes.02G026400, Manes.01G241800, Manes.09G145600, Manes.04G155500,
Manes.14G116500, Manes.03G162800, Manes.09G086600, Manes.03G012600, Manes.08G155900, Manes.12G003100, Manes.12G096200, Manes.11G004700, Manes.09G176500, Manes.01G130300, Manes.06G106900, Manes.03G201300, Manes.14G160800, Manes.04G002100, Manes.04G112600, Manes.14G037200, Manes.12G014300, Manes.03G114800, Manes.17G066300, Manes.02G177000, Manes.09G057400, Manes.16G073000, Manes.08G162700, Manes.16G104500, Manes.03G155600,
Manes.07G138600, Manes.10G132900, Manes.05G095400, Manes.12G067400, Manes.14G134100, Manes.11G114400, Manes.01G212700, Manes.11G048700, Manes.12G149700, Manes.05G071800, Manes.12G104000, Manes.04G079400, Manes.02G096200, Manes.03G070800, Manes.01G068000, Manes.04G068000, Manes.15G031400, Manes.13G009400, Manes.10G043600, Manes.13G117100, Manes.10G037500, Manes.01G139600, Manes.13G143700, Manes.07G079400, Manes.05G079900,
Manes.S048400, Manes.02G111200, Manes.02G103800, Manes.06G030700, Manes.18G119000, Manes.01G273500, Manes.09G167900, Manes.03G067800, Manes.18G014900, Manes.04G066300, Manes.08G149800, Manes.11G039200, Manes.04G035600, Manes.08G125800, Manes.05G062400, Manes.06G129200, Manes.16G111900, Manes.S025900, Manes.14G152600, Manes.05G044500, Manes.10G134100, Manes.06G081200, Manes.15G012000, Manes.09G126700, Manes.15G182400,
Manes.13G003900, Manes.15G162900, Manes.08G152300, Manes.07G117100, Manes.01G247700, Manes.11G030200, Manes.04G041600, Manes.15G004800, Manes.10G021100, Manes.02G024600, Manes.17G109100, Manes.06G139900, Manes.09G024700, Manes.10G130800, Manes.05G169600, Manes.16G070100, Manes.03G048400, Manes.10G126700, Manes.09G009200, Manes.02G125400, Manes.11G078900, Manes.03G107500, Manes.01G044400, Manes.15G021600, Manes.03G050400,
Manes.08G074400, Manes.03G152500, Manes.16G045200, Manes.15G032400, Manes.02G019300, Manes.12G132800, Manes.03G174900, Manes.09G170800, Manes.10G150000, Manes.05G037100, Manes.13G025000, Manes.01G238000, Manes.11G124800, Manes.10G141200, Manes.05G090800, Manes.01G247500, Manes.16G051700, Manes.02G121300, Manes.02G071400, Manes.11G058500, Manes.S069700, Manes.04G126300, Manes.15G143700, Manes.02G137000, Manes.04G108300,
Manes.02G018100, Manes.S015500, Manes.S018000, Manes.02G036900, Manes.18G067600, Manes.02G100400, Manes.15G108400, Manes.01G128100, Manes.12G139100, Manes.08G164100, Manes.15G055300, Manes.04G020800, Manes.04G027700, Manes.07G010100, Manes.14G001600, Manes.15G047900, Manes.12G090800, Manes.02G171800, Manes.04G015300, Manes.18G068600, Manes.03G138900, Manes.09G102200, Manes.09G043100, Manes.01G035700, Manes.01G146400,
Manes.04G127600, Manes.14G041900, Manes.12G141300, Manes.10G116800, Manes.08G048400, Manes.12G031500, Manes.14G127200, Manes.17G124600, Manes.09G123200, Manes.12G155300, Manes.06G033200, Manes.02G051800, Manes.18G116600, Manes.02G133000, Manes.10G032800, Manes.01G050500, Manes.14G099600, Manes.18G106000, Manes.02G157300, Manes.14G071900, Manes.12G099700, Manes.03G019600, Manes.01G075500, Manes.05G029300, Manes.15G025300,
Manes.17G108600, Manes.04G149500, Manes.05G075900, Manes.05G031400, Manes.01G089400, Manes.12G044100, Manes.17G006100, Manes.16G021000, Manes.02G075300, Manes.03G002500, Manes.18G061500, Manes.15G027500, Manes.07G063200, Manes.06G117000, Manes.05G028000, Manes.07G138000, Manes.15G101000, Manes.06G111600, Manes.04G041500, Manes.15G105200, Manes.11G139700, Manes.01G199000, Manes.15G002800, Manes.10G069200, Manes.02G184700,
Manes.10G029400, Manes.11G165000, Manes.01G212600, Manes.15G010700, Manes.16G014500, Manes.15G113300, Manes.14G090600, Manes.12G014600, Manes.02G131400, Manes.04G002900, Manes.07G079700, Manes.12G145100, Manes.12G014500, Manes.01G248200, Manes.04G049900, Manes.05G019400, Manes.01G177500, Manes.08G173300, Manes.04G039800, Manes.11G128900, Manes.16G134300, Manes.16G100400, Manes.01G273100, Manes.02G016600, Manes.15G021900,
Manes.08G060300, Manes.05G036700, Manes.03G076400, Manes.09G164300, Manes.03G210600, Manes.06G010700, Manes.02G120900, Manes.02G040600, Manes.14G005100, Manes.12G134200, Manes.18G006400, Manes.10G132400, Manes.02G064700, Manes.11G042700, Manes.08G026800, Manes.01G172200, Manes.14G149600, Manes.02G162600, Manes.05G082100, Manes.03G149600, Manes.15G135800, Manes.06G003100, Manes.17G080900, Manes.S055100, Manes.10G106100,
Manes.10G112300, Manes.09G174500, Manes.06G065300, Manes.11G112800, Manes.08G140700, Manes.08G070100, Manes.10G063200, Manes.09G036900, Manes.03G100000, Manes.08G066700, Manes.01G176400, Manes.02G223800, Manes.15G126700, Manes.14G131500, Manes.05G135400, Manes.16G078300, Manes.07G037200, Manes.16G105300, Manes.02G038600, Manes.10G018100, Manes.15G062100, Manes.04G120300, Manes.02G207500, Manes.18G098600, Manes.08G164900,
Manes.15G137500, Manes.08G096000, Manes.01G146600, Manes.15G109000, Manes.16G060500, Manes.07G065500, Manes.02G075800, Manes.13G088500, Manes.18G045700, Manes.15G148600, Manes.01G158800, Manes.01G070300, Manes.11G096500, Manes.09G180500, Manes.05G060300, Manes.10G023100, Manes.03G103500, Manes.05G188100, Manes.06G163800, Manes.08G012200, Manes.08G062100, Manes.04G044600, Manes.03G013300, Manes.05G098000, Manes.01G202200,
Manes.02G184400, Manes.05G129800, Manes.10G009400, Manes.08G016100, Manes.04G047000, Manes.06G156500, Manes.08G063200, Manes.08G038300, Manes.03G145900, Manes.08G022100, Manes.S036000, Manes.06G068100, Manes.13G125500, Manes.16G025100, Manes.03G206400, Manes.02G037000, Manes.04G047100, Manes.13G085900, Manes.12G003900, Manes.02G014800, Manes.01G094800, Manes.14G050700, Manes.14G057700, Manes.06G167100, Manes.18G094500,
Manes.08G093200, Manes.08G014800, Manes.08G007600, Manes.11G026600, Manes.01G162100, Manes.12G106400, Manes.16G126300, Manes.11G076500, Manes.01G232600, Manes.05G002700, Manes.17G048000, Manes.17G009900, Manes.07G056400, Manes.15G015600, Manes.05G020700, Manes.05G040200, Manes.06G164700, Manes.03G086500, Manes.17G112000, Manes.05G166400, Manes.09G096800, Manes.13G061900, Manes.13G114400, Manes.07G133300, Manes.09G031500,
Manes.01G215000, Manes.03G096200, Manes.S060100, Manes.17G001400, Manes.S089800, Manes.01G248100, Manes.13G152700, Manes.12G099600, Manes.06G054500, Manes.15G140100, Manes.07G133800, Manes.06G003600, Manes.10G145400, Manes.14G153600, Manes.01G031600, Manes.16G100100, Manes.04G105300, Manes.10G007400, Manes.18G061800, Manes.05G067400, Manes.15G083100, Manes.01G027200, Manes.01G045800, Manes.11G069400, Manes.10G037800,
Manes.10G124600, Manes.09G088100, Manes.02G153400, Manes.17G006400, Manes.05G057800, Manes.11G042300, Manes.S084100, Manes.06G040500, Manes.15G094700, Manes.02G211300, Manes.17G004500, Manes.S013000, Manes.13G040600, Manes.15G164900, Manes.04G133900, Manes.18G022900, Manes.04G083200, Manes.10G011800, Manes.09G019700, Manes.13G089100, Manes.08G163800, Manes.07G014500, Manes.09G182300, Manes.17G039000, Manes.02G187600,
Manes.13G044900, Manes.02G014200, Manes.01G088400, Manes.02G093100, Manes.10G090300, Manes.10G001200, Manes.S010700, Manes.10G077000, Manes.11G023000, Manes.06G115900, Manes.08G006800, Manes.08G120800, Manes.12G030600, Manes.02G013200, Manes.10G039700, Manes.11G005500, Manes.18G084900, Manes.12G114300, Manes.02G129700, Manes.15G079700, Manes.05G086100, Manes.10G028600, Manes.01G224100, Manes.18G143800, Manes.17G107000
